Pathway: Other glycan degradation - Klebsiella huaxiensis
KEGG pathway klw00511
Organism: Klebsiella huaxiensis (Prokaryotes > Bacteria > Enterobacteria > Klebsiella)
The steps and any description are KEGG's general ones. This genome's genes are matched to them by orthology.
Class: Metabolism > Glycan biosynthesis and metabolism

Genes
  DA718_28190: beta-galactosidase [K01190; EC 3.2.1.23]
  ebgA (DA718_03750): beta-galactosidase subunit alpha [K12111; EC 3.2.1.23]
  DA718_03745: beta-galactosidase subunit beta [K12112]
  DA718_14895: N(4)-(beta-N-acetylglucosaminyl)-L-asparaginase [K01444; EC 3.5.1.26]
